Alanine and Aspartate Metabolism in Corynebacterium bovis DSM 20582 CIP 54 80
Subsystem of EMBL GEMs Corynebacterium bovis DSM 20582 CIP 54 80, a genome-scale metabolic model of Corynebacterium bovis DSM 20582 CIP 54 80. It holds 4 reactions and 4 genes.
The model file names no subsystems; reactions are grouped by the subsystem or pathway that their identifiers have in BiGG, VMH, KEGG or MetaCyc, so a group may be only a fragment of its pathway.

reaction | equation | compartment | EC | gene rule | PMID
ALAR: Alanine racemase | L-Alanine <-> D-Alanine | cytosol | 5.1.1.1 | WP_010271267.1 | -
ASNS1: Asparagine synthase (glutamine-hydrolysing) | L-Aspartate + ATP + L-Glutamine + H2O -> AMP + L-Asparagine + L-Glutamate + H+ + Diphosphate | cytosol | 6.3.5.4 | WP_010265581.1 | -
ASPTA: Aspartate transaminase | 2-Oxoglutarate + L-Aspartate <-> L-Glutamate + Oxaloacetate | cytosol | 2.6.1.1 | CXF46_RS08690 [WP_010271546_1] | -
ASPT: L-aspartase | L-Aspartate -> Fumarate + Ammonium | cytosol | 4.3.1.1 | WP_083826064.1 | -

Genes: WP_010271267.1, WP_010265581.1, WP_083826064.1, CXF46_RS08690